Murein Biosynthesis in Borrelia persica No12
Subsystem of EMBL GEMs Borrelia persica No12, a genome-scale metabolic model of Borrelia persica No12. It holds 11 reactions and 5 genes.
The model file names no subsystems; reactions are grouped by the subsystem or pathway that their identifiers have in BiGG, VMH, KEGG or MetaCyc, so a group may be only a fragment of its pathway.

1. Murein D,D-carboxypeptidase (murein5p3p) (periplasm), EC 3.4.16.4
   H2O + Two linked disacharide pentapeptide and tripeptide murein units (uncrosslinked, middle of chain) -> D-Alanine + Two linked disacharide tetrapeptide and tripeptide murein units (uncrosslinked, middle of chain)  (periplasm)
   Genes: WP_051374046.1

2. Murein polymerizing transglycosylase
   2 Undecaprenyl-diphospho-N-acetylmuramoyl-(N-acetylglucosamine)-L-ala-D-glu-meso-2,6-diaminopimeloyl-D-ala-D-ala [cytosol] -> 2 H+ [cytosol] + 2 Undecaprenyl diphosphate [cytosol] + Two linked disacharide pentapeptide murein units (uncrosslinked, middle of chain) [periplasm]
   Genes: WP_024654117.1 or WP_038363704.1 or (WP_024653243.1 and WP_038363704.1)

3. Murein crosslinking transpeptidase 1A:(A2pm->D-ala) (periplasm)
   Two linked disacharide pentapeptide murein units (uncrosslinked, middle of chain) -> D-Alanine + Two disacharide linked murein units, pentapeptide crosslinked tetrapeptide (A2pm->D-ala) (middle of chain)  (periplasm)
   Genes: WP_024653333.1 or WP_038363704.1

4. Murein D,D-carboxypeptidase (murein5px4p) (periplasm), EC 3.4.16.4
   H2O + Two disacharide linked murein units, pentapeptide crosslinked tetrapeptide (A2pm->D-ala) (middle of chain) -> D-Alanine + Two disacharide linked murein units, tetrapeptide corsslinked tetrapeptide (A2pm->D-ala) (middle of chain)  (periplasm)
   Genes: WP_051374046.1

5. Murein crosslinking transpeptidase 1B:(A2pm->A2pm) (periplasm)
   Two linked disacharide pentapeptide murein units (uncrosslinked, middle of chain) -> D-Alanyl-D-alanine + Two disacharide linked murein units, pentapeptide corsslinked tripeptide (A2pm->A2pm) (middle of chain)  (periplasm)
   Genes: WP_024653333.1 or WP_038363704.1

6. Murein L,D-carboxypeptidase (murein5px3p) (periplasm), EC 3.4.17.13
   H2O + Two disacharide linked murein units, pentapeptide corsslinked tripeptide (A2pm->A2pm) (middle of chain) -> D-Alanyl-D-alanine + Two disacharide linked murein units, tripeptide crosslinked tripeptide (A2pm->A2pm) (middle of chain)  (periplasm)

7. Murein D,D-carboxypeptidase (murein5p5p) (periplasm), EC 3.4.16.4
   H2O + Two linked disacharide pentapeptide murein units (uncrosslinked, middle of chain) -> D-Alanine + Two linked disacharide pentapeptide and tetrapeptide murein units (uncrosslinked, middle of chain)  (periplasm)
   Genes: WP_051374046.1

8. Murein D,D-carboxypeptidase (murein5p4p) (periplasm), EC 3.4.16.4
   H2O + Two linked disacharide pentapeptide and tetrapeptide murein units (uncrosslinked, middle of chain) -> D-Alanine + Two linked disacharide tetrapeptide murein units (uncrosslinked, middle of chain)  (periplasm)
   Genes: WP_051374046.1

9. Murein polymerizing transglycosylase 2 (three linked units)
   Undecaprenyl-diphospho-N-acetylmuramoyl-(N-acetylglucosamine)-L-ala-D-glu-meso-2,6-diaminopimeloyl-D-ala-D-ala [cytosol] + Two linked disacharide pentapeptide murein units (uncrosslinked, middle of chain) [periplasm] -> H+ [cytosol] + Undecaprenyl diphosphate [cytosol] + Three linked disacharide pentapeptide murein units (uncrosslinked, middle of chain) [periplasm]
   Genes: WP_038363704.1 or (WP_024653243.1 and WP_038363704.1)

10. Murein crosslinking transpeptidase 1A:(A2pm->D-ala) (periplasm)
   Three linked disacharide pentapeptide murein units (uncrosslinked, middle of chain) -> 2 D-Alanine + Three disacharide linked murein units (pentapeptide crosslinked tetrapeptide (A2pm->D-ala) tetrapeptide corsslinked tetrapeptide (A2pm->D-ala)) (middle of chain)  (periplasm)
   Genes: WP_024653333.1 or WP_038363704.1

11. Murein D,D-carboxypeptidase (murein5px4px4p) (periplasm), EC 3.4.16.4
   H2O + Three disacharide linked murein units (pentapeptide crosslinked tetrapeptide (A2pm->D-ala) tetrapeptide corsslinked tetrapeptide (A2pm->D-ala)) (middle of chain) -> D-Alanine + Three disacharide linked murein units (tetrapeptide crosslinked tetrapeptide (A2pm->D-ala) & tetrapeptide corsslinked tetrapeptide (A2pm->D-ala)) (middle of chain)  (periplasm)
   Genes: WP_051374046.1

Genes: WP_024653333.1, WP_038363704.1, WP_051374046.1, WP_024654117.1, WP_024653243.1